A KEGG organism pathway
Organism: Antarcticibacterium arcticum (Prokaryotes > Bacteria > Bacteroidota > Antarcticibacterium)
Projected from a reference pathway through KEGG orthologs, so not all of it need apply to this organism.

Reaction sequence 1:
1. Propanoyl-CoA => (S)-Methylmalonyl-CoA. ATP + Propanoyl-CoA + HCO3- <=> ADP + Orthophosphate + (S)-Methylmalonyl-CoA (R01859, EC 6.4.1.3). Catalysed by propionyl-CoA carboxylase beta subunit: FK178_06150.
2. (S)-Methylmalonyl-CoA <=> (R)-Methylmalonyl-CoA. (R)-Methylmalonyl-CoA <=> (S)-Methylmalonyl-CoA (R02765, EC 5.1.99.1). Catalysed by methylmalonyl-CoA/ethylmalonyl-CoA epimerase: mce (FK178_12170).
3. (R)-Methylmalonyl-CoA <=> Succinyl-CoA (R00833, EC 5.4.99.2). Catalysed by methylmalonyl-CoA mutase: FK178_06510, scpA (FK178_06515).

Further reactions:
Propanoyl-CoA <=> Propionyladenylate. Propionyladenylate + CoA <=> AMP + Propanoyl-CoA (R00926, EC 6.2.1.1). Catalysed by acetyl-CoA synthetase: acs (FK178_02920).
Propionyladenylate <=> Propanoate. ATP + Propanoate <=> Diphosphate + Propionyladenylate (R01354, EC 6.2.1.1). Catalysed by acetyl-CoA synthetase: acs.
Propanoyl phosphate <=> Propanoyl-CoA. Propanoyl-CoA + Orthophosphate <=> Propanoyl phosphate + CoA (R00921, EC 2.3.1.8). Catalysed by phosphate acetyltransferase: FK178_04855.
Thiamin diphosphate + 2-Oxobutanoate => 2-(alpha-Hydroxypropyl)thiamine diphosphate. 2-Oxobutanoate + Thiamin diphosphate <=> 2-(alpha-Hydroxypropyl)thiamine diphosphate + CO2 (R10996, EC 1.2.4.4). Catalysed by 2-oxoisovalerate dehydrogenase E1 component: FK178_04125.
2-(alpha-Hydroxypropyl)thiamine diphosphate + Enzyme N6-(lipoyl)lysine <=> Enzyme N6-(S-propyldihydrolipoyl)lysine + Thiamin diphosphate (R10997, EC 1.2.4.4). Catalysed by 2-oxoisovalerate dehydrogenase E1 component: FK178_04125.
Enzyme N6-(dihydrolipoyl)lysine => Enzyme N6-(lipoyl)lysine. Enzyme N6-(dihydrolipoyl)lysine + NAD+ <=> Enzyme N6-(lipoyl)lysine + NADH + H+ (R07618, EC 1.8.1.4). Catalysed by dihydrolipoyl dehydrogenase: lpdA (FK178_03215), lpdA (FK178_06900), lpdA (FK178_05425).
Propanoate <=> Propanoyl phosphate. ATP + Propanoate <=> ADP + Propanoyl phosphate (R01353, EC 2.7.2.1). Catalysed by acetate kinase: FK178_04860.
Acetyl-CoA => Malonyl-CoA. ATP + Acetyl-CoA + HCO3- <=> ADP + Orthophosphate + Malonyl-CoA (R00742, EC 6.4.1.2). Catalysed by acetyl-CoA carboxylase, biotin carboxylase subunit: accC (FK178_12105); acetyl-CoA carboxylase carboxyl transferase subunit alpha: FK178_00785; acetyl-CoA carboxylase carboxyl transferase subunit beta: FK178_00055; acetyl-CoA carboxylase biotin carboxyl carrier protein: accB (FK178_12110).
Succinate <=> Succinyl-CoA. ATP + Succinate + CoA <=> ADP + Orthophosphate + Succinyl-CoA (R00405, EC 6.2.1.5). Catalysed by succinyl-CoA synthetase alpha subunit: sucD (FK178_03680); succinyl-CoA synthetase beta subunit: sucC (FK178_01220).
Glycerone phosphate => Methylglyoxal. Glycerone phosphate <=> Methylglyoxal + Orthophosphate (R01016, EC 4.2.3.3). Catalysed by methylglyoxal synthase: FK178_04255.

This pathway is Propanoate metabolism - Antarcticibacterium arcticum.
KEGG pathway anp00640
Class: Metabolism > Carbohydrate metabolism
